A KEGG organism pathway
Organism: Oratosquilla oratoria (Japanese mantis shrimp) (Eukaryotes > Animals > other Arthropods > Crustaceans)
Projected from a reference pathway through KEGG orthologs, so not all of it need apply to this organism.
Only part of this genome's gene assignments is listed here.

Interactions and regulation (reference wiring, genes placed by orthology):
* Key: -> activation, -| inhibition, => induced expression, =| repressed expression, --- binding, -+- dissociation, ..> indirect effect, -/- lost interaction, ... state change.
* Nrg/143021011 [NRCAM] --- Nrg/143021011 [NRCAM]
* Fak -> 143040244 [FYN]/143040246 [SRC]
* 143040244 [FYN]/143040246 [SRC] -> Rho1
* 143039205 [NTN1] --- unc-5
* unc-5 -> 143029213 [PTPN11]
* 143040246 [SRC] -> unc-5 (phosphorylation)
* Fak -> unc-5 (phosphorylation)
* sl -> D-myo-Inositol 1,4,5-trisphosphate
* Cdc42 -> 143019543 [BAIAP2]
* Arf6 -> Mtl/Rac1
* Liprin-alpha -> 143028208 [GRIP]
* Rho1/Mtl/Rac1 -> Fak (indirect effect)
* Rho1/Mtl/Rac1 -> Actn
* Pkc53E -> 143027812 [P38]; rl (indirect effect)
* 143039592 [AF6] -> 143024780 [SSX2IP]; Actn; 143021915 [SORBS1]; Vinc; Cdc42
* 143040244 [FYN] -> sl (phosphorylation)
* sl -> Calcium cation (indirect effect)
* sl -> rl (indirect effect)
* 143026590 [GRB2] -> Pi3K21B (indirect effect)
* Pi3K21B -> Akt (indirect effect)
* 143039535 [VAV] -> sl (indirect effect)
* Pi3K21B -> 143017930 [PDPK1] group (143017930 [PDPK1], 143017949 [PDPK1], 143017997 [PDPK1], 143021240 [PDPK1], 143028058 [PDPK1], 143032255 [PDPK1]) (indirect effect)
* 143017930 [PDPK1] group -> Akt (indirect effect)

Genes:
* sl (143020355): phosphatidylinositol phospholipase C, gamma-1 [K01116; EC 3.1.4.11]
* Pi3K21B (143022152): phosphoinositide-3-kinase regulatory subunit alpha/beta/delta [K02649]
* Pkc53E (143026452): classical protein kinase C alpha type [K02677; EC 2.7.11.13]
* 143021440: TNF receptor-associated factor 6 [K03175; EC 2.3.2.27]
* vap (143020950): Ras GTPase-activating protein 1 [K04352]
* 143026590: growth factor receptor-bound protein 2-like isoform X1 [K04364]
* Dsor1 (143025509): mitogen-activated protein kinase kinase 1 [K04368; EC 2.7.12.2]
* rl (143036562): mitogen-activated protein kinase 1/3 [K04371; EC 2.7.11.24]
* Mtl (143027126): Ras-related C3 botulinum toxin substrate 1 [K04392]
* Rac1 (143031159): Ras-related C3 botulinum toxin substrate 1 [K04392]
* Cdc42 (143033931): cell division control protein 42 [K04393]
* 143027812: p38 MAP kinase [K04441; EC 2.7.11.24]
* Akt (143025394): RAC serine/threonine-protein kinase [K04456; EC 2.7.11.1]
* Rho1 (143024714): Ras homolog gene family, member A [K04513]
* Sh (143029678): potassium voltage-gated channel Shaker-related subfamily A member 1 [K04874]
* 143019543: BAI1-associated protein 2 [K05627]
* 143032461: atrophin-1 interacting protein 3 (BAI1-associated protein 1) [K05631]
* Actn (143019634): actinin alpha 1/4 [K05699]
* Vinc (143024657): vinculin [K05700]
* 143039592: afadin [K05702]
* 143040244: tyrosine-protein kinase Fyn [K05703; EC 2.7.10.2]
* 143040246: tyrosine-protein kinase Src [K05704; EC 2.7.10.2]
* Fak (143036382): (RefSeq) protein tyrosine kinase 2 Fak isoform X1 [K05725; EC 2.7.10.2]
* 143037958: C-terminal Src kinase [K05728; EC 2.7.10.4]
* 143039535: guanine nucleotide exchange factor VAV [K05730]
* 143028468: p21-activated kinase 3 [K05733; EC 2.7.11.1]
* Arpc4 (143028512): actin related protein 2/3 complex, subunit 4 [K05755]
* Arpc3A (143035336): actin related protein 2/3 complex, subunit 3 [K05756]
* Arpc1 (143038945): actin related protein 2/3 complex, subunit 1A/1B [K05757]
* 143040245: tyrosine-protein kinase Lyn [K05854; EC 2.7.10.2]
* 143024780: synovial sarcoma, X breakpoint 2 interacting protein [K06085]
* 143021915: sorbin and SH3 domain containing protein 1 [K06086]
* CASK (143041085): calcium/calmodulin-dependent serine protein kinase [K06103; EC 2.7.11.1]
* 143041274: calcium/calmodulin-dependent serine protein kinase [K06103; EC 2.7.11.1]
* kst (143017881): spectrin beta, non-erythrocytic 1/4/5 [K06115]
* 143017930: uncharacterized protein LOC143017930 [K06276; EC 2.7.11.1]
* 143017949: uncharacterized protein LOC143017949 [K06276; EC 2.7.11.1]
* 143017997: serine/threonine-protein kinase PknK-like [K06276; EC 2.7.11.1]
* 143021240: 3-phosphoinositide-dependent protein kinase 1-like isoform X1 [K06276; EC 2.7.11.1]
* 143028058: uncharacterized protein LOC143028058 [K06276; EC 2.7.11.1]
* 143032255: tyrosine-protein kinase Lck-like [K06276; EC 2.7.11.1]
* 143031028: neural cell adhesion molecule [K06491]
* 143019606: macrophage mannose receptor 1-like [K06563]
* Abl (143040908): abelson tyrosine-protein kinase 1 [K06619; EC 2.7.10.2]
* 143021011: neuronal cell adhesion molecule [K06756]
* Nrg (143036710): neuronal cell adhesion molecule [K06756]
* sli (143035953): slit 2 [K06839]
* 143038344: slit 2 [K06839]
* 143039205: netrin 1 [K06843]
* 143029213: tyrosine-protein phosphatase non-receptor type 11-like isoform X1 [K07293; EC 3.1.3.48]
* 143033905: tubulin beta-1 chain-like [K07375]
* 143036925: tubulin beta-2B chain-like [K07375]
* 143032359: neuroligin-4, Y-linked-like isoform X1 [K07378]
* 143032476: carboxylesterase 4A-like [K07378]
* 143033450: uncharacterized protein LOC143033450 isoform X1 [K07378]
* 143034270: neuroligin-3-like [K07378]
* unc-5 (143033387): netrin receptor unc-5 [K07521]
* Arf6 (143040063): ADP-ribosylation factor 6 [K07941]
* 143027740: Rap guanine nucleotide exchange factor 2 [K08018]
* zip (143026500): myosin heavy chain 9/10/11/14 [K10352]
* 143027595: dynein light chain LC8-type [K10418]
* Mlc-c (143024851): myosin light chain 6 [K12751]
* sqh (143024832): myosin regulatory light chain 12 [K12757]
* Arp3 (143033497): actin-related protein 3 [K18584]
* 143032354: metastasis suppressor protein 1 [K20128]
* 143028208: glutamate receptor-interacting protein [K20251]
* Liprin-alpha (143029822): liprin-alpha [K26226]
* vari (143028188): MAGUK p55 subfamily member 6 [K28619]

The pathway described above: IgSF CAM signaling - Oratosquilla oratoria (Japanese mantis shrimp)
KEGG pathway oot04517
